# Sphingolipid metabolism - Alternaria dauci
KEGG pathway adac00600
Organism: Alternaria dauci (Eukaryotes > Fungi > Ascomycetes > Dothideomycetes)
The steps and any description are KEGG's general ones. This genome's genes are matched to them by orthology.
Class: Metabolism > Lipid metabolism

Sphingosine biosynthesis (module M00099, complete in this genome)
1) Palmitoyl-CoA => 3-Dehydrosphinganine. Palmitoyl-CoA + L-Serine <=> 3-Dehydrosphinganine + CoA + CO2 (R01281, EC 2.3.1.50). Catalysed by serine palmitoyltransferase: ACET3X_000722 (96081044), ACET3X_004631 (96084953).
2) 3-Dehydrosphinganine => Sphinganine. Sphinganine + NADP+ <=> 3-Dehydrosphinganine + NADPH + H+ (R02978, EC 1.1.1.102). Catalysed by 3-dehydrosphinganine reductase: ACET3X_009963 (96090285).
3) Sphinganine => Dihydroceramide. Acyl-CoA + Sphinganine <=> CoA + Dihydroceramide (R06517, EC 2.3.1.297). Catalysed by very-long-chain ceramide synthase: ACET3X_007858 (96088180).
4) Dihydroceramide => N-Acylsphingosine. Dihydroceramide + 2 Ferrocytochrome b5 + Oxygen + 2 H+ <=> N-Acylsphingosine + 2 Ferricytochrome b5 + 2 H2O (R06519, EC 1.14.19.17). Catalysed by sphingolipid 4-desaturase/C4-monooxygenase: ACET3X_003925 (96084247).
5) N-Acylsphingosine => Sphingosine. N-Acylsphingosine + H2O <=> Fatty acid + Sphingosine (R01494, EC 3.5.1.23). Catalysed by neutral ceramidase: ACET3X_008977 (96089299).

Sphingosine degradation (module M00100, complete in this genome)
1) Sphingosine => Sphingosine 1-phosphate. Sphingosine + ATP <=> Sphingosine 1-phosphate + ADP (R01926, EC 2.7.1.91). Catalysed by sphingosine kinase: ACET3X_009534 (96089856).
2) Sphingosine 1-phosphate => Ethanolamine phosphate. Sphingosine 1-phosphate <=> Ethanolamine phosphate + Hexadecenal (R06516, EC 4.1.2.27). Catalysed by sphinganine-1-phosphate aldolase: ACET3X_008804 (96089126).

Further reactions
- N-Acylsphingosine => Glucosylceramide. UDP-glucose + N-Acylsphingosine <=> UDP + Glucosylceramide (R01497, EC 2.4.1.80). Catalysed by ceramide glucosyltransferase: ACET3X_003102 (96083424).
- Dihydroceramide => Sphinganine. Dihydroceramide + H2O <=> Fatty acid + Sphinganine (R06518, EC 3.5.1.23). Catalysed by dihydroceramidase: ACET3X_009648 (96089970), ACET3X_009840 (96090162); neutral ceramidase: ACET3X_008977.
- Sphinganine => Sphinganine 1-phosphate. ATP + Sphinganine <=> ADP + Sphinganine 1-phosphate (R02976, EC 2.7.1.91). Catalysed by sphingosine kinase: ACET3X_009534.
- Sphinganine 1-phosphate => Ethanolamine phosphate. Sphinganine 1-phosphate <=> Ethanolamine phosphate + Hexadecanal (R02464, EC 4.1.2.27). Catalysed by sphinganine-1-phosphate aldolase: ACET3X_008804.
- Sphinganine 1-phosphate => Sphinganine. Sphinganine 1-phosphate + H2O <=> Sphinganine + Orthophosphate (R06520, EC 3.1.3.4, 3.1.3.-). Catalysed by dihydrosphingosine 1-phosphate phosphatase: ACET3X_002640 (96082962).
- Sphinganine => Phytosphingosine. Sphinganine + 2 Ferrocytochrome b5 + Oxygen + 2 H+ <=> Phytosphingosine + 2 Ferricytochrome b5 + H2O (R06525, EC 1.14.18.5). Catalysed by sphinganine C4-monooxygenase: ACET3X_000912 (96081234).
- Phytosphingosine => Phytoceramide. C26-CoA + Phytosphingosine <=> CoA + Phytoceramide (R06527, EC 2.3.1.297). Catalysed by very-long-chain ceramide synthase: ACET3X_007858.
- Phytoceramide => Phytosphingosine. Phytoceramide + H2O <=> Fatty acid + Phytosphingosine (R06528, EC 3.5.1.23). Catalysed by neutral ceramidase: ACET3X_008977.
- Dihydroceramide => Phytoceramide. Dihydroceramide + 2 Ferrocytochrome b5 + Oxygen + 2 H+ <=> Phytoceramide + 2 Ferricytochrome b5 + H2O (R06526, EC 1.14.18.5). Catalysed by sphinganine C4-monooxygenase: ACET3X_000912.
- Digalactosylceramide => Galactosylceramide. Digalactosylceramide + H2O <=> Galactosylceramide + D-Galactose (R04019, EC 3.2.1.22). Catalysed by alpha-galactosidase: ACET3X_001108 (96081430), ACET3X_001564 (96081886), ACET3X_003298 (96083620), ACET3X_004256 (96084578).
- Lactosylceramide => Glucosylceramide. Lactosylceramide + H2O <=> Glucosylceramide + D-Galactose (R03355, EC 3.2.1.23). Catalysed by beta-galactosidase: ACET3X_001868 (96082190), ACET3X_008404 (96088726).
- Gangliotriaosylceramide-II3 sulfate => Lactosylceramide sulfate. Gangliotriaosylceramide-II3 sulfate + H2O <=> Lactosylceramide sulfate + N-Acetyl-D-galactosamine (R12963, EC 3.2.1.52). Catalysed by hexosaminidase: ACET3X_000459 (96080781), ACET3X_002902 (96083224), ACET3X_003618 (96083940).
- Globoside => alpha-D-Galactosyl-(1->4)-beta-D-galactosyl-(1->4)-beta-D-glucosyl-(1<->1)-ceramide. alpha-D-Galactosyl-(1->4)-beta-D-galactosyl-(1->4)-beta-D-glucosyl-(1<->1)-ceramide + N-Acetyl-D-galactosamine <=> Globoside + H2O (R04184, EC 3.2.1.52). Catalysed by hexosaminidase: ACET3X_000459, ACET3X_002902, ACET3X_003618.
- alpha-D-Galactosyl-(1->4)-beta-D-galactosyl-(1->4)-beta-D-glucosyl-(1<->1)-ceramide => Lactosylceramide. alpha-D-Galactosyl-(1->4)-beta-D-galactosyl-(1->4)-beta-D-glucosyl-(1<->1)-ceramide + H2O <=> D-Galactose + Lactosylceramide (R03618, EC 3.2.1.22). Catalysed by alpha-galactosidase: ACET3X_001108, ACET3X_001564, ACET3X_003298, ACET3X_004256.
- N-Acetyl-D-galactosaminyl-(N-acetylneuraminyl)-D-galactosyl-D-glucosylceramide => GM3. N-Acetyl-D-galactosaminyl-(N-acetylneuraminyl)-D-galactosyl-D-glucosylceramide + H2O <=> GM3 + N-Acetyl-D-galactosamine (R04586, EC 3.2.1.52). Catalysed by hexosaminidase: ACET3X_000459, ACET3X_002902, ACET3X_003618.
- GA2 => Lactosylceramide. GA2 + H2O <=> Lactosylceramide + N-Acetyl-D-galactosamine (R03492, EC 3.2.1.52). Catalysed by hexosaminidase: ACET3X_000459, ACET3X_002902, ACET3X_003618.

Modules complete in this genome
- Sphingosine biosynthesis (M00099)
- Sphingosine degradation (M00100)
- Ceramide biosynthesis (M00094)
